Cell division > DNA replication > initiation > GINS DNA replication fork maintenance complex
Spirodela polyrhiza, MapMan bin assignment (MapMan store resource 545)

Identifier: 13.1.2.5
Parent bin: Cell division > DNA replication > initiation
Child terms with annotated genes: Cell division > DNA replication > initiation > GINS DNA replication fork maintenance complex > component PSF2 (1); Cell division > DNA replication > initiation > GINS DNA replication fork maintenance complex > component PSF3 (1); Cell division > DNA replication > initiation > GINS DNA replication fork maintenance complex > component SLD5 (1)

Cell division > DNA replication > initiation > GINS DNA replication fork maintenance complex > component PSF2 (1):
spipo23g0017000

Cell division > DNA replication > initiation > GINS DNA replication fork maintenance complex > component PSF3 (1):
spipo0g0073000

Cell division > DNA replication > initiation > GINS DNA replication fork maintenance complex > component SLD5 (1):
spipo27g0009400
